# RNA polymerase - Halomonas cupida
KEGG pathway hck03020
Organism: Halomonas cupida (Prokaryotes > Bacteria > other Gammaproteobacteria > Halomonas)
Genes are placed on KEGG's reference pathway by orthology. The organism may not use every step.
Class: Genetic Information Processing > Transcription

Genes
  rpoB (MRB56_01585): (GenBank) DNA-directed RNA polymerase subunit beta [K03043; EC 2.7.7.6]
  rpoC (MRB56_01590): (GenBank) DNA-directed RNA polymerase subunit beta' [K03046; EC 2.7.7.6]
  rpoA (MRB56_01745): (GenBank) DNA-directed RNA polymerase subunit alpha [K03040; EC 2.7.7.6]
  rpoZ (MRB56_23795): (GenBank) DNA-directed RNA polymerase subunit omega [K03060; EC 2.7.7.6]
